L-threonine biosynthesis in Muricoccus pecuniae

Class: Amino-acid biosynthesis. Proteins placed by automatic annotation (unreviewed entries).

Sub-pathway: L-threonine from L-aspartate
Step 1 of 5: aspartate kinase (EC 2.7.2.4). Genes: FHS87_001994 (A0A840YJ11)
  L-aspartate + ATP = 4-phospho-L-aspartate + ADP [RHEA:23776]
Step 2 of 5: aspartate-semialdehyde dehydrogenase (EC 1.2.1.11). Genes: asd (FHS87_000260, A0A840Y088)
  L-aspartate 4-semialdehyde + phosphate + NADP(+) = 4-phospho-L-aspartate + NADPH + H(+) [RHEA:24284]
Step 4 of 5: homoserine kinase (EC 2.7.1.39). Genes: thrB (FHS87_002720, A0A840Y0M9)
  L-homoserine + ATP = O-phospho-L-homoserine + ADP + H(+) [RHEA:13985]
Step 5 of 5: threonine synthase (EC 4.2.3.1). Genes: FHS87_003197 (A0A840YK00)
  O-phospho-L-homoserine + H2O = L-threonine + phosphate [RHEA:10840]

Not placed at a step:
Other members. Genes: FHS87_003886 (A0A840YAT6), FHS87_003586 (A0A840YGJ3)
